Organism: Caldimonas brevitalea. Proteins placed by automatic annotation (unreviewed entries).

Other members. Genes: AAW51_3938 (A0A0G3BMG3)

Pathway: lipooligosaccharide biosynthesis (bacterial outer membrane biogenesis) in Caldimonas brevitalea.
